L-phenylalanine biosynthesis in Insolitispirillum peregrinum

Class: Amino-acid biosynthesis. Proteins placed by automatic annotation (unreviewed entries).

Sub-pathway: phenylpyruvate from prephenate
Step 1 of 1: prephenate dehydratase (EC 4.2.1.51). Genes: SAMN05421779_102272 (A0A1N7JHK5)
  prephenate + H(+) = 3-phenylpyruvate + CO2 + H2O [RHEA:21648]
